Methylglyoxal Metabolism in Pacificimonas flava JLT2015
Subsystem of EMBL GEMs Pacificimonas flava JLT2015, a genome-scale metabolic model of Pacificimonas flava JLT2015. It holds 4 reactions and 3 genes.
The model file names no subsystems; reactions are grouped by the subsystem or pathway that their identifiers have in BiGG, VMH, KEGG or MetaCyc, so a group may be only a fragment of its pathway.

- Dihydroxyacetone phosphate -> Methylglyoxal + Phosphate in the cytosol. Methylglyoxal synthase (EC 4.2.3.3), encoded by WP_078056151.1 (can also be spontaneous).
- H+ + Methylglyoxal + NADPH -> L-Lactaldehyde + NADP+ in the cytosol. L-Lactaldehyde:NADP+ 1-oxidoreductase (EC 1.2.1.49), no gene assigned.
- Reduced glutathione + Methylglyoxal -> (R)-S-Lactoylglutathione in the cytosol. Lactoylglutathione lyase (EC 4.4.1.5), encoded by WP_008601364.1.
- H2O + (R)-S-Lactoylglutathione -> Reduced glutathione + H+ + D-Lactate in the cytosol. Hydroxyacylglutathione hydrolase (EC 3.1.2.6), encoded by WP_008603930.1.

Genes: WP_008603930.1, WP_008601364.1, WP_078056151.1